GDP-alpha-D-mannose biosynthesis in Botrytis porri

Class: Nucleotide-sugar biosynthesis. Proteins placed by automatic annotation (unreviewed entries).

Sub-pathway: alpha-D-mannose 1-phosphate from D-fructose 6-phosphate
Step 1 of 2: mannose-6-phosphate isomerase (EC 5.3.1.8). Genes: BPOR_0395g00050 (A0A4Z1KJD2), BPOR_0235g00120 (A0A4Z1KMS5)
  D-mannose 6-phosphate = D-fructose 6-phosphate [RHEA:12356]
Step 2 of 2: phosphomannomutase (EC 5.4.2.8). Genes: BPOR_0068g00060 (A0A4Z1L0K4)
  alpha-D-mannose 1-phosphate = D-mannose 6-phosphate [RHEA:11140]

Sub-pathway: GDP-alpha-D-mannose from alpha-D-mannose 1-phosphate (GTP route)
Step 1 of 1: mannose-1-phosphate guanylyltransferase (EC 2.7.7.13). Genes: BPOR_0053g00260 (A0A4Z1L1R2)
  alpha-D-mannose 1-phosphate + GTP + H(+) = GDP-alpha-D-mannose + diphosphate [RHEA:15229]
